Gut microbiome atlas model msp_0199: Lipoic acid metabolism
Organism: Muribaculaceae bacterium sp6 (metagenomic species pangenome msp_0199)
3 reactions.
The model file names no subsystems; reactions are grouped by the subsystem or pathway that their identifiers have in BiGG, VMH, KEGG or MetaCyc, so a group may be only a fragment of its pathway.

1. ATP:lipoate adenylyltransferase (rxn07584), EC 2.7.7.63
   ATP + H+ + Lipoate <=> PPi + Lipoyl-AMP  (cytosol)

2. rxn07585, EC 2.7.7.63
   Lipoyl-AMP + Apoprotein => AMP + H+ + Protein N6-(lipoyl)lysine  (cytosol)

3. protein N6-(octanoyl)lysine:sulfur sulfurtransferase (rxn14033), EC 2.8.1.8
   2 S-Adenosyl-L-methionine + 2 S + Protein N6-(octanoyl)lysine => 2 L-Methionine + 2 5'-Deoxyadenosine + Protein N6-(lipoyl)lysine  (cytosol)